Organism: Pedobacter hiemivivus. Proteins placed by automatic annotation (unreviewed entries).

Sub-pathway: L-homocysteine from S-adenosyl-L-homocysteine
Step 1 of 1: adenosylhomocysteinase (EC 3.13.2.1). Genes: ahcY (EZ444_22015, A0A4R0MQ13)
  S-adenosyl-L-homocysteine + H2O = L-homocysteine + adenosine [RHEA:21708]

Pathway: L-homocysteine biosynthesis (amino-acid biosynthesis) in Pedobacter hiemivivus.
